Triacylglycerol biosynthesis in Glomus cerebriforme

Class: Glycerolipid metabolism. Proteins placed by automatic annotation (unreviewed entries).

Member: diacylglycerol O-acyltransferase (EC 2.3.1.20). Genes: C1645_797223 (A0A397SWY6)
  an acyl-CoA + a 1,2-diacyl-sn-glycerol = a triacyl-sn-glycerol + CoA [RHEA:10868]
